IMP biosynthesis via de novo pathway in Urinicoccus massiliensis

Class: Purine metabolism. Proteins placed by automatic annotation (unreviewed entries).

Sub-pathway: IMP from 5-formamido-1-(5-phospho-D-ribosyl)imidazole-4-carboxamide
Step 1 of 1: IMP cyclohydrolase (EC 3.5.4.10); phosphoribosylaminoimidazolecarboxamide formyltransferase (EC 2.1.2.3). Genes: purH (NCTC13150_01599, A0A8H2QSL0)
  IMP + H2O = 5-formamido-1-(5-phospho-D-ribosyl)imidazole-4-carboxamide [RHEA:18445]
  (6R)-10-formyltetrahydrofolate + 5-amino-1-(5-phospho-beta-D-ribosyl)imidazole-4-carboxamide = 5-formamido-1-(5-phospho-D-ribosyl)imidazole-4-carboxamide + (6S)-5,6,7,8-tetrahydrofolate [RHEA:22192]

Sub-pathway: N(1)-(5-phospho-D-ribosyl)glycinamide from 5-phospho-alpha-D-ribose 1-diphosphate
Step 1 of 2: amidophosphoribosyltransferase (EC 2.4.2.14). Genes: purF (NCTC13150_01602, A0A8H2QYR0)
  5-phospho-beta-D-ribosylamine + L-glutamate + diphosphate = 5-phospho-alpha-D-ribose 1-diphosphate + L-glutamine + H2O [RHEA:14905]
Step 2 of 2: phosphoribosylamine--glycine ligase (EC 6.3.4.13). Genes: purD (NCTC13150_01598, A0A8H2QTL4)
  5-phospho-beta-D-ribosylamine + glycine + ATP = N(1)-(5-phospho-beta-D-ribosyl)glycinamide + ADP + phosphate + H(+) [RHEA:17453]

Sub-pathway: N(2)-formyl-N(1)-(5-phospho-D-ribosyl)glycinamide from N(1)-(5-phospho-D-ribosyl)glycinamide (10-formyl THF route)
Step 1 of 1: phosphoribosylglycinamide formyltransferase 1 (EC 2.1.2.2). Genes: purN (NCTC13150_01600, A0A8H2QYL1)
  N(1)-(5-phospho-beta-D-ribosyl)glycinamide + (6R)-10-formyltetrahydrofolate = N(2)-formyl-N(1)-(5-phospho-beta-D-ribosyl)glycinamide + (6S)-5,6,7,8-tetrahydrofolate + H(+) [RHEA:15053]

Sub-pathway: 5-amino-1-(5-phospho-D-ribosyl)imidazole from N(2)-formyl-N(1)-(5-phospho-D-ribosyl)glycinamide
Step 2 of 2: phosphoribosylformylglycinamidine cyclo-ligase (EC 6.3.3.1). Genes: purM (NCTC13150_01601, A0A8H2R1W8)
  2-formamido-N(1)-(5-O-phospho-beta-D-ribosyl)acetamidine + ATP = 5-amino-1-(5-phospho-beta-D-ribosyl)imidazole + ADP + phosphate + H(+) [RHEA:23032]

Sub-pathway: 5-amino-1-(5-phospho-D-ribosyl)imidazole-4-carboxylate from 5-amino-1-(5-phospho-D-ribosyl)imidazole (N5-CAIR route)
Step 2 of 2: 5-(carboxyamino)imidazole ribonucleotide mutase (EC 5.4.99.18). Genes: purE (NCTC13150_00735, A0A8H2M437)
  5-carboxyamino-1-(5-phospho-D-ribosyl)imidazole + H(+) = 5-amino-1-(5-phospho-D-ribosyl)imidazole-4-carboxylate [RHEA:13193]

Sub-pathway: 5-amino-1-(5-phospho-D-ribosyl)imidazole-4-carboxamide from 5-amino-1-(5-phospho-D-ribosyl)imidazole-4-carboxylate
Step 1 of 2: phosphoribosylaminoimidazolesuccinocarboxamide synthase (EC 6.3.2.6). Genes: purC (NCTC13150_01603, A0A8H2MA17)
  5-amino-1-(5-phospho-D-ribosyl)imidazole-4-carboxylate + L-aspartate + ATP = (2S)-2-[5-amino-1-(5-phospho-beta-D-ribosyl)imidazole-4-carboxamido]succinate + ADP + phosphate + 2 H(+) [RHEA:22628]
Step 2 of 2: adenylosuccinate lyase (EC 4.3.2.2). Genes: purB (NCTC13150_01597, A0A8H2M5Z2)
  N(6)-(1,2-dicarboxyethyl)-AMP = fumarate + AMP [RHEA:16853]
  (2S)-2-[5-amino-1-(5-phospho-beta-D-ribosyl)imidazole-4-carboxamido]succinate = 5-amino-1-(5-phospho-beta-D-ribosyl)imidazole-4-carboxamide + fumarate [RHEA:23920]
